Organism: Mus musculus (translated from human by orthology)
Evidence: text mining, prediction, high-throughput screens or automatic expansion of pathway diagrams; not curated as such by hand

Text-mined or predicted regulation:
Transcription factors without a cited paper, each regulates transcription of [this gene product]: Ctcf, Hnf4a [HOCOMOCO, PAZAR, DoRothEA confidence C]; E2f1 [RegNetwork, TRED, DoRothEA confidence D]; Egr1, Ets1, Foxa1, Tfap2c [PAZAR, DoRothEA confidence D]; Etv1 [ReMap, DoRothEA confidence D]

Target: Usb1
Identifier: A0A0R4J0E0